Cysteine Metabolism in Sulfurimonas denitrificans DSM 1251
Subsystem of EMBL GEMs Sulfurimonas denitrificans DSM 1251, a genome-scale metabolic model of Sulfurimonas denitrificans DSM 1251. It holds 12 reactions and 15 genes.
The model file names no subsystems; reactions are grouped by the subsystem or pathway that their identifiers have in BiGG, VMH, KEGG or MetaCyc, so a group may be only a fragment of its pathway.

reaction | equation | compartment | EC | gene rule | PMID
Alanyl aminopeptidase (cys-gly) | Cys-Gly + H2O => L-Cysteine + Glycine | cytosol | 3.4.13.18 | WP_011372253.1 or WP_011372750.1 or WP_011373622.1 | -
Cysteine synthase  Thiosulfate | O-Acetyl-L-serine + Reduced thioredoxin + Thiosulfate <=> Acetate + L-Cysteine + H+ + Sulfite + Oxidized thioredoxin | cytosol | 2.5.1.47, 2.5.1.49, 4.2.99.8 | WP_011372068.1 | -
Cysteine Desulfhydrase | L-Cysteine + H2O => Hydrogen sulfide + Ammonium + Pyruvate | cytosol | 4.4.1.8 | WP_011372152.1 | -
Cysteine synthase | O-Acetyl-L-serine + Hydrogen sulfide => Acetate + L-Cysteine + H+ | cytosol | 2.5.1.65 | WP_011371790.1 or WP_011372068.1 or WP_011372397.1 | -
Cysteine desulfurase | L-Cysteine => L-Alanine + Sulfur | cytosol | - | WP_011373622.1 | -
Cysteine synthase | O-Acetyl-L-serine + Hydrogen sulfide => Acetate + L-Cysteine | cytosol | 2.5.1.47, 2.5.1.65 | WP_011372068.1 | -
Sulfate adenyltransferase | ATP + GTP + H2O + Sulfate => Adenosine 5'-phosphosulfate + GDP + Phosphate + Diphosphate | cytosol | 2.7.7.4 | WP_011371980.1 or (WP_011371793.1 and WP_011371794.1) | -
Adenylyl-sulfate kinase | Adenosine 5'-phosphosulfate + ATP => ADP + H+ + 3'-Phosphoadenylyl sulfate | cytosol | 2.7.1.25 | WP_011373039.1 | -
Phosphoadenylyl-sulfate reductase (thioredoxin) | 3'-Phosphoadenylyl sulfate + Reduced thioredoxin => 2 H+ + Adenosine 3',5'-bisphosphate + Sulfite + Oxidized thioredoxin | cytosol | 1.8.4.8 | WP_011373713.1 | -
3',5'-bisphosphate nucleotidase | H2O + Adenosine 3',5'-bisphosphate => AMP + Phosphate | cytosol | 3.1.3.7 | WP_011372279.1 | -
Serine O-acetyltransferase | Acetyl-CoA + L-Serine <=> O-Acetyl-L-serine + CoA | cytosol | 2.3.1.30 | WP_011372763.1 | -
O-acetyl-L-serine sulfhydrylase | O-Acetyl-L-serine + Thiosulfate => Acetate + S-Sulfo-L-cysteine | cytosol | 2.5.1.47 | WP_011372068.1 or WP_011373699.1 | -

Genes: WP_011373039.1, WP_011372068.1, WP_011372253.1, WP_011372750.1, WP_011373622.1, WP_011372279.1, WP_011372152.1, WP_011371790.1, WP_011372397.1, WP_011373713.1, WP_011371980.1, WP_011371793.1, WP_011371794.1, WP_011372763.1, WP_011373699.1